Glycine cleavage in Methanobrevibacter ruminantium M1

Genome GCF_000024185.1 (Euryarchaeota); 1 of 5 orthologous groups present.

- Lpd, Dihydrolipoyl dehydrogenase (COG1249; EC 1.8.1.4): MRU_RS02395 (WP_012955274.1, 457 aa), MRU_RS06885 (WP_012956176.1, 484 aa)
Not found in this genome: GcvP1 (COG0403), GcvP2 (COG1003), GcvT (COG0404), GcvH (COG0509)
